Tyrosine metabolism in Marivita hallyeonensis DSM 29431
Subsystem of EMBL GEMs Marivita hallyeonensis DSM 29431, a genome-scale metabolic model of Marivita hallyeonensis DSM 29431. It holds 7 reactions and 5 genes.
The model file names no subsystems; reactions are grouped by the subsystem or pathway that their identifiers have in BiGG, VMH, KEGG or MetaCyc, so a group may be only a fragment of its pathway.

1. 4 Hydroxyphenylpyruvateoxygen oxidoreductase (34HPPOR), EC 1.13.11.27
   3-(4-Hydroxyphenyl)pyruvate + O2 -> CO2 + Homogentisate  (cytosol)

2. Homogentisateoxygen 1 2 oxidoreductase  decyclizing (HGNTOR), EC 1.13.11.5
   O2 + Homogentisate -> H+ + 4 Maleylacetoacetate  (cytosol)
   Genes: WP_072775692.1

3. Maleylacetoacetate isomerase (MACACI), EC 5.2.1.2
   4 Maleylacetoacetate -> 4 Fumarylacetoacetate  (cytosol)
   Genes: WP_072776637.1

4. Fumarylacetoacetase (FUMAC), EC 3.7.1.2
   H2O + 4 Fumarylacetoacetate -> Acetoacetate + Fumarate + H+  (cytosol)
   Genes: WP_072775693.1

5. 5 carboxymethyl 2 hydroxymuconate delta isomerase (5CM2HMUDI), EC 5.3.3.10
   5-Carboxymethyl-2-hydroxymuconate -> 5-Carboxy-2-oxohept-3-enedioate  (cytosol)

6. 2-hydroxyhepta-2,4-diene-1,7-dioate isomerase (HHDDI)
   2-Hydroxyhepta-2-4-dienedioate <-> 2-Oxohept-3-ene-1,7-dioate  (cytosol)
   Genes: WP_072777503.1 or WP_072780138.1

7. 2-oxo-hept-3-ene-1,7-dioate hydratase (OHEDH), EC 4.2.1.-
   H2O + 2-Oxohept-3-ene-1,7-dioate -> 2,4-Dihydroxyhept-2-enedioate  (cytosol)